Organism: Lupinus albus
Source: MapMan bin assignment (PLAZA 5.0)

Genes assigned to this bin (5):
Lalb_Chr02g0144731, Lalb_Chr08g0237471, Lalb_Chr11g0069281, Lalb_Chr18g0045291, Lalb_Chr23g0272941

MapMan bin: Vesicle trafficking > exocytic trafficking > exocytosis regulation > Exocyst-associated SCD complex > component SCD2
Identifier: 22.5.2.1.2
Parent bin: Vesicle trafficking > exocytic trafficking > exocytosis regulation > Exocyst-associated SCD complex
